A KEGG organism pathway
Organism: Phytohabitans flavus (Prokaryotes > Bacteria > Actinomycetota > Phytohabitans)
Genes are placed on KEGG's reference pathway by orthology. The organism may not use every step.

Reactions
- L-Glutamate => gamma-L-Glutamyl-L-cysteine. ATP + L-Glutamate + L-Cysteine <=> ADP + Orthophosphate + gamma-L-Glutamyl-L-cysteine (R00894, EC 6.3.2.2). Catalysed by glutamate---cysteine ligase: Pflav_054300, Pflav_033870; glutamate---cysteine ligase / carboxylate-amine ligase: Pflav_028260, Pflav_081690.
- 5-Oxoproline => L-Glutamate. ATP + 5-Oxoproline + 2 H2O <=> ADP + Orthophosphate + L-Glutamate (R00251, EC 3.5.2.9). Catalysed by 5-oxoprolinase (ATP-hydrolysing) subunit A: Pflav_069160.
- Glutathione => Glutathione disulfide. Hydrogen peroxide + 2 Glutathione <=> Glutathione disulfide + 2 H2O (R00274, EC 1.11.1.9). Catalysed by glutathione peroxidase: Pflav_038450.
- Glutathione => Cys-Gly + L-Glutamate. Glutathione + H2O <=> Cys-Gly + L-Glutamate (R00494, EC 3.4.19.13). Catalysed by gamma-glutamyltranspeptidase / glutathione hydrolase: Pflav_067710, Pflav_077010.
- Cys-Gly => Glycine + L-Cysteine. Cys-Gly + H2O <=> L-Cysteine + Glycine (R00899, EC 3.4.11.1, 3.4.11.2). Catalysed by leucyl aminopeptidase: pepA (Pflav_053740), Pflav_065220; aminopeptidase N: Pflav_057950, pepN (Pflav_058700).
- Glutathione + L-Amino acid => (5-L-Glutamyl)-L-amino acid + Cys-Gly. Glutathione + L-Amino acid <=> Cys-Gly + (5-L-Glutamyl)-L-amino acid (R01262, EC 2.3.2.2). Catalysed by gamma-glutamyltranspeptidase / glutathione hydrolase: Pflav_067710, Pflav_077010.
- R-S-Glutathione => R-S-Cysteinylglycine + L-Glutamate. R-S-Glutathione + H2O <=> R-S-Cysteinylglycine + L-Glutamate (R03916, EC 2.3.2.2). Catalysed by gamma-glutamyltranspeptidase / glutathione hydrolase: Pflav_067710, Pflav_077010.
- R-S-Cysteinylglycine => S-Substituted L-cysteine + Glycine. R-S-Cysteinylglycine + H2O <=> S-Substituted L-cysteine + Glycine (R04951, EC 3.4.11.1, 3.4.11.2). Catalysed by leucyl aminopeptidase: pepA, Pflav_065220; aminopeptidase N: Pflav_057950, pepN.
- NADP+ => NADPH. Isocitrate + NADP+ <=> 2-Oxoglutarate + CO2 + NADPH + H+ (R00267, EC 1.1.1.42). Catalysed by isocitrate dehydrogenase: icd (Pflav_079150).
- NADP+ => NADPH. 6-Phospho-D-gluconate + NADP+ <=> D-Ribulose 5-phosphate + CO2 + NADPH + H+ (R01528, EC 1.1.1.44). Catalysed by 6-phosphogluconate dehydrogenase: Pflav_069910, gnd (Pflav_082160).
- NADP+ => NADPH. beta-D-Glucose 6-phosphate + NADP+ <=> D-Glucono-1,5-lactone 6-phosphate + NADPH + H+ (R02736, EC 1.1.1.363, 1.1.1.49). Catalysed by glucose-6-phosphate 1-dehydrogenase: zwf (Pflav_049920).
- Putrescine => Spermidine. S-Adenosylmethioninamine + Putrescine <=> 5'-Methylthioadenosine + Spermidine (R01920, EC 2.5.1.16). Catalysed by spermidine synthase: speE1 (Pflav_040020).
- Cadaverine => Aminopropylcadaverine. S-Adenosylmethioninamine + Cadaverine <=> 5'-Methylthioadenosine + Aminopropylcadaverine (R08359, EC 2.5.1.16). Catalysed by spermidine synthase: speE1.

The pathway described above: Glutathione metabolism - Phytohabitans flavus
KEGG pathway pfla00480
Class: Metabolism > Metabolism of other amino acids
